Organism: Aeromonas sobria. Proteins placed by automatic annotation (unreviewed entries).

Member: phosphate propanoyltransferase (EC 2.3.1.222). Genes: CJP16_06210 (A0A2N3J482)
  propanoyl-CoA + phosphate = propanoyl phosphate + CoA [RHEA:28046]

Pathway: 1,2-propanediol degradation (polyol metabolism) in Aeromonas sobria.
